Organism: Chaetops frenatus. Proteins placed by automatic annotation (unreviewed entries).

Member: 4-hydroxybenzoate polyprenyltransferase (EC 2.5.1.39). Genes: Ubiad1 (CHAFRE_R10119, A0A7L3EB73)
  menadiol + (2E,6E,10E)-geranylgeranyl diphosphate = menaquinol-4 + diphosphate [RHEA:74083]
  all-trans-decaprenyl diphosphate + 4-hydroxybenzoate = 4-hydroxy-3-(all-trans-decaprenyl)benzoate + diphosphate [RHEA:44564]

Pathway: menaquinone biosynthesis (quinol/quinone metabolism) in Chaetops frenatus.
